# Ribosome - Candidatus Electrothrix scaldis
KEGG pathway esd03010
Organism: Candidatus Electrothrix scaldis (Prokaryotes > Bacteria > Thermodesulfobacteriota > Electrothrix)
Projected from a reference pathway through KEGG orthologs, so not all of it need apply to this organism.
Class: Genetic Information Processing > Translation

Genes:
SD837_06180: 16S ribosomal RNA [K01977]
SD837_18960: 16S ribosomal RNA [K01977]
SD837_18985: 16S ribosomal RNA [K01977]
SD837_06165: 23S ribosomal RNA [K01980]
SD837_18945: 23S ribosomal RNA [K01980]
SD837_18970: 23S ribosomal RNA [K01980]
rrf (SD837_06160): (GenBank) 5S ribosomal RNA [K01985]
rrf (SD837_18940): (GenBank) 5S ribosomal RNA [K01985]
rrf (SD837_18965): (GenBank) 5S ribosomal RNA [K01985]
rpsA (SD837_15675): (GenBank) 30S ribosomal protein S1 [K02945]
SD837_22210: 30S ribosomal protein S1 [K02945]
rpsB (SD837_19125): (GenBank) 30S ribosomal protein S2 [K02967]
rpsC (SD837_19410): (GenBank) 30S ribosomal protein S3 [K02982]
rpsD (SD837_19310): (GenBank) 30S ribosomal protein S4 [K02986]
rpsE (SD837_19355): (GenBank) 30S ribosomal protein S5 [K02988]
rpsF (SD837_06455): (GenBank) 30S ribosomal protein S6 [K02990]
rpsG (SD837_19460): (GenBank) 30S ribosomal protein S7 [K02992]
rpsH (SD837_19370): (GenBank) 30S ribosomal protein S8 [K02994]
rpsI (SD837_20825): (GenBank) 30S ribosomal protein S9 [K02996]
rpsJ (SD837_19445): (GenBank) 30S ribosomal protein S10 [K02946]
rpsK (SD837_19315): (GenBank) 30S ribosomal protein S11 [K02948]
rpsL (SD837_19465): (GenBank) 30S ribosomal protein S12 [K02950]
rpsM (SD837_19320): (GenBank) 30S ribosomal protein S13 [K02952]
SD837_19375: type Z 30S ribosomal protein S14 [K02954]
rpsO (SD837_11990): (GenBank) 30S ribosomal protein S15 [K02956]
rpsP (SD837_07725): (GenBank) 30S ribosomal protein S16 [K02959]
rpsQ (SD837_19395): (GenBank) 30S ribosomal protein S17 [K02961]
rpsR (SD837_06460): (GenBank) 30S ribosomal protein S18 [K02963]
rpsS (SD837_19420): (GenBank) 30S ribosomal protein S19 [K02965]
rpsT (SD837_08275): (GenBank) 30S ribosomal protein S20 [K02968]
rpsU (SD837_07660): (GenBank) 30S ribosomal protein S21 [K02970]
rplA (SD837_19490): (GenBank) 50S ribosomal protein L1 [K02863]
rplB (SD837_19425): (GenBank) 50S ribosomal protein L2 [K02886]
rplC (SD837_19440): (GenBank) 50S ribosomal protein L3 [K02906]
rplD (SD837_19435): (GenBank) 50S ribosomal protein L4 [K02926]
rplE (SD837_19380): (GenBank) 50S ribosomal protein L5 [K02931]
rplF (SD837_19365): (GenBank) 50S ribosomal protein L6 [K02933]
rplI (SD837_06470): (GenBank) 50S ribosomal protein L9 [K02939]
rplJ (SD837_19485): (GenBank) 50S ribosomal protein L10 [K02864]
rplK (SD837_19495): (GenBank) 50S ribosomal protein L11 [K02867]
rplL (SD837_19480): (GenBank) 50S ribosomal protein L7/L12 [K02935]
rplM (SD837_20830): (GenBank) 50S ribosomal protein L13 [K02871]
rplN (SD837_19390): (GenBank) 50S ribosomal protein L14 [K02874]
rplO (SD837_19345): (GenBank) 50S ribosomal protein L15 [K02876]
rplP (SD837_19405): (GenBank) 50S ribosomal protein L16 [K02878]
rplQ (SD837_19300): (GenBank) 50S ribosomal protein L17 [K02879]
rplR (SD837_19360): (GenBank) 50S ribosomal protein L18 [K02881]
rplS (SD837_07700): (GenBank) 50S ribosomal protein L19 [K02884]
rplT (SD837_17255): (GenBank) 50S ribosomal protein L20 [K02887]
rplU (SD837_16740): (GenBank) 50S ribosomal protein L21 [K02888]
rplV (SD837_19415): (GenBank) 50S ribosomal protein L22 [K02890]
SD837_19430: 50S ribosomal protein L23 [K02892]
rplX (SD837_19385): (GenBank) 50S ribosomal protein L24 [K02895]
SD837_18210: 50S ribosomal protein L25 [K02897]
rpmA (SD837_16745): (GenBank) 50S ribosomal protein L27 [K02899]
rpmB (SD837_06700): (GenBank) 50S ribosomal protein L28 [K02902]
rpmC (SD837_19400): (GenBank) 50S ribosomal protein L29 [K02904]
rpmD (SD837_19350): (GenBank) 50S ribosomal protein L30 [K02907]
rpmE (SD837_18240): (GenBank) 50S ribosomal protein L31 [K02909]
rpmF (SD837_03665): (GenBank) 50S ribosomal protein L32 [K02911]
rpmG (SD837_19515): (GenBank) 50S ribosomal protein L33 [K02913]
rpmH (SD837_09170): (GenBank) 50S ribosomal protein L34 [K02914]
rpmI (SD837_17260): (GenBank) 50S ribosomal protein L35 [K02916]
rpmJ (SD837_19325): (GenBank) 50S ribosomal protein L36 [K02919]
